Amino acid metabolism > biosynthesis > pyruvate family > pyruvate-derived amino acids > dihydroxy-acid dehydratase
Acer truncatum, MapMan bin assignment (PLAZA 5.0)

Identifier: 4.1.3.2.3
Parent bin: Amino acid metabolism > biosynthesis > pyruvate family > pyruvate-derived amino acids

Genes assigned to this bin (1):
- Atru.chr4.1774
